Pathway: Phenylalanine metabolism - Lacrimispora sinapis
KEGG pathway lsia00360
Organism: Lacrimispora sinapis (Prokaryotes > Bacteria > Clostridia > Lacrimispora)
The steps and any description are KEGG's general ones. This genome's genes are matched to them by orthology.
Only part of this genome's gene assignments is listed here.
Class: Metabolism > Amino acid metabolism

Reactions
- Phenylpyruvate <=> L-Phenylalanine. L-Phenylalanine + 2-Oxoglutarate <=> Phenylpyruvate + L-Glutamate (R00694, EC 2.6.1.9). Catalysed by histidinol-phosphate aminotransferase: hisC (VIG27_05130).
